Pentose phosphate pathway in Eggerthellaceae bacterium AT8
Subsystem of AGORA2 Eggerthellaceae bacterium AT8, a genome-scale metabolic model of Eggerthellaceae bacterium AT8, version 2.01. It holds 9 reactions and 8 genes.

1. Deoxyribokinase, EC 2.7.1.15
   ATP + 2-deoxy-D-ribose -> 2-deoxy-D-ribose 5-phosphate(2-) + ADP + H+  (cytosol)
   Genes: BN3270_RS02685
   Rhea 30874; KEGG R02750; MetaNetX MNXR97781

2. Ribokinase, EC 2.7.1.15
   ATP + D-ribose -> ADP + H+ + alpha-D-Ribose 5-phosphate  (cytosol)
   Genes: BN3270_RS02685
   MetaNetX MNXR103431

3. Phosphoribosylpyrophosphate Synthetase, EC 2.7.6.1
   ATP + alpha-D-Ribose 5-phosphate <-> AMP + H+ + 5-Phospho-alpha-D-ribose 1-diphosphate  (cytosol)
   Genes: BN3270_RS08880
   MetaNetX MNXR103215

4. Ribose-5-Phosphate Isomerase, EC 5.3.1.6
   alpha-D-Ribose 5-phosphate <-> D-ribulose 5-phosphate(2-)  (cytosol)
   Genes: BN3270_RS00745
   MetaNetX MNXR104084

5. Ribulose 5-Phosphate 3-Epimerase, EC 5.1.3.1
   D-ribulose 5-phosphate(2-) <-> D-xylulose 5-phosphate(2-)  (cytosol)
   Genes: BN3270_RS06790
   KEGG R01529; MetaNetX MNXR104083

6. Transketolase, EC 2.2.1.1
   alpha-D-Ribose 5-phosphate + D-xylulose 5-phosphate(2-) <-> Glyceraldehyde 3-phosphate + Sedoheptulose 7-phosphate  (cytosol)
   Genes: BN3270_RS08165 or BN3270_RS08170
   MetaNetX MNXR104868

7. Transaldolase, EC 2.2.1.2
   Glyceraldehyde 3-phosphate + Sedoheptulose 7-phosphate <-> D-Erythrose 4-phosphate + D-Fructose 6-phosphate  (cytosol)
   Genes: BN3270_RS07745
   KEGG R01827; MetaNetX MNXR104715

8. Transketolase, EC 2.2.1.1
   D-Erythrose 4-phosphate + D-xylulose 5-phosphate(2-) <-> D-Fructose 6-phosphate + Glyceraldehyde 3-phosphate  (cytosol)
   Genes: BN3270_RS08165 or BN3270_RS08170
   KEGG R01830; MetaNetX MNXR104869

9. Xylulokinase, EC 2.7.1.17
   ATP + D-xylulose -> ADP + H+ + D-xylulose 5-phosphate(2-)  (cytosol)
   Genes: BN3270_RS02610
   KEGG R01639; MetaNetX MNXR105255